Proline biosynthesis in Psychroserpens ponticola MSW6

Genome GCF_023556315.2 (Bacteroidota); 1 of 4 orthologous groups present.

- ProC, Pyrroline-5-carboxylate reductase (COG0345; EC 1.5.1.2): MUN68_RS13070 (WP_249996001.1, 262 aa)
Not found in this genome: ProB (COG0263), ProA (COG0014), OCDMu (COG2423)
